Glycine, serine, alanine, and threonine metabolism in Pseudomonas psychrophila RGCB 166
Subsystem of AGORA2 Pseudomonas psychrophila RGCB 166, a genome-scale metabolic model of Pseudomonas psychrophila RGCB 166, version 2.01. It holds 23 reactions and 35 genes.
Reactions are grouped by the subsystem they have in other AGORA2 strains.

1. aspartate kinase, irreversible (ASPKi)
   L-aspartate + ATP → 4-Phospho-L-aspartate + ADP  (cytoplasm)
   Genes: TU76_RS12700

2. aspartate-semialdehyde dehydrogenase (ASAD), EC 1.2.1.11
   L-Aspartate 4-semialdehyde + NADP+ + phosphate ⇌ 4-Phospho-L-aspartate + H+ + NADPH  (cytoplasm)
   Genes: TU76_RS15360

3. Choline sulfate sulfohydrolase (CHOLSH), EC 3.1.6.6
   Choline sulfate + H2O → Choline + H+ + sulfate  (cytoplasm)
   Genes: TU76_RS20880

4. choline dehydrogenase (CHOLD), EC 1.1.1.-, 1.1.1.1
   Choline + NAD+ → betaine aldehyde + H+ + NADH  (cytoplasm)
   Genes: TU76_RS20975 or TU76_RS18690

5. betaine-aldehyde dehydrogenase (BETALDHx), EC 1.2.1.8
   betaine aldehyde + H2O + NAD+ → glycine betaine + 2 H+ + NADH  (cytoplasm)
   Genes: TU76_RS18695

6. betaine-aldehyde dehydrogenase (BETALDHy), EC 1.2.1.8
   betaine aldehyde + H2O + NADP+ → glycine betaine + 2 H+ + NADPH  (cytoplasm)
   Genes: TU76_RS18695

7. glycerate dehydrogenase (GLYD), EC 1.1.1.29
   H+ + 3-hydroxypyruvate + NADH ⇌ D-glycerate + NAD+  (cytoplasm)
   Genes: TU76_RS06910

8. Glycerate dehydrogenase (NADP) (GLYDy), EC 1.1.1.79, 1.1.1.81
   H+ + 3-hydroxypyruvate + NADPH ⇌ D-glycerate + NADP+  (cytoplasm)
   Genes: TU76_RS06910

9. homoserine dehydrogenase (NADH) (HSDx), EC 1.1.1.3
   L-homoserine + NAD+ ⇌ L-Aspartate 4-semialdehyde + H+ + NADH  (cytoplasm)
   Genes: TU76_RS07310 or TU76_RS07950

10. homoserine dehydrogenase (NADPH) (HSDy), EC 1.1.1.3
   L-homoserine + NADP+ ⇌ L-Aspartate 4-semialdehyde + H+ + NADPH  (cytoplasm)
   Genes: TU76_RS07950 or TU76_RS07310

11. homoserine kinase (HSK), EC 2.7.1.39
   ATP + L-homoserine → ADP + H+ + O-phosphonato-L-homoserine(2-)  (cytoplasm)
   Genes: TU76_RS23495

12. Threonine Synthase (THRS), EC 4.2.3.1
   H2O + O-phosphonato-L-homoserine(2-) → phosphate + L-threonine  (cytoplasm)
   Genes: TU76_RS07960 or TU76_RS07315

13. Threonine Aldolase (THRAr), EC 4.1.2.5
   L-threonine ⇌ Acetaldehyde + Glycine  (cytoplasm)
   Genes: TU76_RS12710 or TU76_RS18825

14. glycine-cleavage complex (GCCa), EC 1.4.4.2
   Glycine + H+ + Lipoylprotein → S-Aminomethyldihydrolipoylprotein + CO2  (cytoplasm)
   Genes: TU76_RS13140

15. glycine cleavage complex (GCCb), EC 2.1.2.10
   S-Aminomethyldihydrolipoylprotein + 5,6,7,8-Tetrahydrofolate → Dihydrolipolprotein + 5,10-Methylenetetrahydrofolate + Ammonium  (cytoplasm)
   Genes: (TU76_RS18150 or TU76_RS13150) and (TU76_RS18145 or TU76_RS13135)

16. glycine-cleavage complex (GCCc), EC 1.8.1.4
   Dihydrolipolprotein + NAD+ → H+ + Lipoylprotein + NADH  (cytoplasm)
   Genes: ((TU76_RS18145 or TU76_RS13135) and TU76_RS13140) or ((TU76_RS18145 or TU76_RS13135) and unknown genes

17. Glycine Hydroxymethyltransferase, Reversible (GHMT2r), EC 2.1.2.1
   L-serine + 5,6,7,8-Tetrahydrofolate ⇌ Glycine + H2O + 5,10-Methylenetetrahydrofolate  (cytoplasm)
   Genes: TU76_RS18830 or TU76_RS05115

18. L-Threonine Deaminase (THRD_L), EC 4.3.1.19
   L-threonine → 2-Oxobutanoate + Ammonium  (cytoplasm)
   Genes: TU76_RS21490

19. 3-Phospho-D-glycerateNAD+ 2-oxidoreductase (PGCDr), EC 1.1.1.95
   3-Phospho-D-glycerate + NAD+ ⇌ 3-phosphonatooxypyruvate(3-) + H+ + NADH  (cytoplasm)
   Genes: TU76_RS16935 or TU76_RS00730 or TU76_RS20200 or TU76_RS23030

20. Phosphoserine Transaminase (PSERT), EC 2.6.1.52
   3-phosphonatooxypyruvate(3-) + L-glutamate → 2-Oxoglutarate + O-Phospho-L-serine  (cytoplasm)
   Genes: TU76_RS20640

21. Phosphoserine Phosphatase (L-Serine) (PSP_L), EC 3.1.3.3
   H2O + O-Phospho-L-serine → phosphate + L-serine  (cytoplasm)
   Genes: TU76_RS21500 or TU76_RS17785 or TU76_RS00450 or TU76_RS22130 or TU76_RS21595

22. sarcosine oxidase (SARCOX), EC 1.5.3.1
   H2O + O2 + Sarcosine → formaldehyde + Glycine + Hydrogen peroxide  (cytoplasm)
   Genes: TU76_RS18845 and TU76_RS18835

23. d_Serine deaminase (SERD_D), EC 4.3.1.18
   D-serine → Ammonium + Pyruvate  (cytoplasm)
   Genes: TU76_RS18010